UDP-alpha-D-xylose biosynthesis in Schistosoma margrebowiei

Class: Nucleotide-sugar biosynthesis. Proteins placed by automatic annotation (unreviewed entries).

Sub-pathway: UDP-alpha-D-xylose from UDP-alpha-D-glucuronate
Step 1 of 1: UDP-glucuronate decarboxylase (EC 4.1.1.35). Genes: SMRZ_LOCUS20690 (A0A183MXB5)
  UDP-alpha-D-glucuronate + H(+) = UDP-alpha-D-xylose + CO2 [RHEA:23916]
